Propanoate metabolism - Lemur catta (Ring-tailed lemur)
KEGG pathway lcat00640
Organism: Lemur catta (Ring-tailed lemur) (Eukaryotes > Animals > Mammals > Primates)
Derived from the reference map by orthology, which does not show that the pathway is active here.
Class: Metabolism > Carbohydrate metabolism

Propanoyl-CoA metabolism, propanoyl-CoA => succinyl-CoA (module M00741, complete in this genome):
Step 1: Propanoyl-CoA => (S)-Methylmalonyl-CoA. ATP + Propanoyl-CoA + HCO3- <=> ADP + Orthophosphate + (S)-Methylmalonyl-CoA (R01859, EC 6.4.1.3). Catalysed by propionyl-CoA carboxylase alpha subunit: PCCA (123649320); propionyl-CoA carboxylase beta subunit: PCCB (123629401).
Step 2: (S)-Methylmalonyl-CoA <=> (R)-Methylmalonyl-CoA. (R)-Methylmalonyl-CoA <=> (S)-Methylmalonyl-CoA (R02765, EC 5.1.99.1). Catalysed by methylmalonyl-CoA/ethylmalonyl-CoA epimerase: MCEE (123644512).
Step 3: (R)-Methylmalonyl-CoA <=> Succinyl-CoA (R00833, EC 5.4.99.2). Catalysed by methylmalonyl-CoA mutase: MMUT (123632926).

Malonate semialdehyde pathway, propanoyl-CoA => acetyl-CoA (module M00013, partly present):
Step 1: Propanoyl-CoA <=> Propenoyl-CoA. Electron-transferring flavoprotein + Propanoyl-CoA <=> Reduced electron-transferring flavoprotein + Propenoyl-CoA (R04432, EC 1.3.8.1). Catalysed by butyryl-CoA dehydrogenase: ACADS (123625919). Alternatively: Propanoyl-CoA + Oxygen <=> Propenoyl-CoA + Hydrogen peroxide (R12356, EC 1.3.3.6). Catalysed by acyl-CoA oxidase: ACOX3 (123622139), ACOX1 (123650816).
Step 2: Propenoyl-CoA <=> 3-Hydroxypropionyl-CoA. 3-Hydroxypropionyl-CoA <=> Propenoyl-CoA + H2O (R03045, EC 4.2.1.17). Catalysed by enoyl-CoA hydratase: ECHS1 (123650193); enoyl-CoA hydratase / 3-hydroxyacyl-CoA dehydrogenase / 3,2-trans-enoyl-CoA isomerase: EHHADH (123630345); enoyl-CoA hydratase / long-chain 3-hydroxyacyl-CoA dehydrogenase: HADHA (123636688).
Step 3: 3-Hydroxypropionyl-CoA => 3-Hydroxypropanoate. 3-Hydroxypropanoate + CoA <=> 3-Hydroxypropionyl-CoA + H2O (R03158, EC 3.1.2.4). Catalysed by 3-hydroxyisobutyryl-CoA hydrolase: HIBCH (123643812).
Step 4: 3-Hydroxypropanoate <=> 3-Oxopropanoate. Reaction R01608. No gene is listed for this step.
Step 5: 3-Oxopropanoate => Acetyl-CoA. 3-Oxopropanoate + CoA + NAD+ <=> Acetyl-CoA + CO2 + NADH + H+ (R00705, EC 1.2.1.18, 1.2.1.27). Catalysed by malonate-semialdehyde dehydrogenase (acetylating) / methylmalonate-semialdehyde dehydrogenase: ALDH6A1 (123646842). Alternatively: 3-Oxopropanoate + CoA + NADP+ <=> Acetyl-CoA + CO2 + NADPH + H+ (R00706, EC 1.2.1.18). Catalysed by malonate-semialdehyde dehydrogenase (acetylating) / methylmalonate-semialdehyde dehydrogenase: ALDH6A1.

Further reactions:
* Propanoyl-CoA <=> Propionyladenylate. Propionyladenylate + CoA <=> AMP + Propanoyl-CoA (R00926, EC 6.2.1.1, 6.2.1.17). Catalysed by acetyl-CoA synthetase: ACSS2 (123622410), ACSS1 (123622585); propionyl-CoA synthetase: ACSS3 (123639480).
* Propionyladenylate <=> Propanoate. ATP + Propanoate <=> Diphosphate + Propionyladenylate (R01354, EC 6.2.1.1, 6.2.1.17). Catalysed by acetyl-CoA synthetase: ACSS2, ACSS1; propionyl-CoA synthetase: ACSS3.
* Thiamin diphosphate + 2-Oxobutanoate => 2-(alpha-Hydroxypropyl)thiamine diphosphate. 2-Oxobutanoate + Thiamin diphosphate <=> 2-(alpha-Hydroxypropyl)thiamine diphosphate + CO2 (R10996, EC 1.2.4.4). Catalysed by 2-oxoisovalerate dehydrogenase E1 component subunit alpha: BCKDHA (123624071); 2-oxoisovalerate dehydrogenase E1 component subunit beta: BCKDHB (123633025).
* 2-(alpha-Hydroxypropyl)thiamine diphosphate + Enzyme N6-(lipoyl)lysine <=> Enzyme N6-(S-propyldihydrolipoyl)lysine + Thiamin diphosphate (R10997, EC 1.2.4.4). Catalysed by 2-oxoisovalerate dehydrogenase E1 component subunit alpha: BCKDHA; 2-oxoisovalerate dehydrogenase E1 component subunit beta: BCKDHB.
* Enzyme N6-(S-propyldihydrolipoyl)lysine => Enzyme N6-(dihydrolipoyl)lysine + Propanoyl-CoA. Propanoyl-CoA + Enzyme N6-(dihydrolipoyl)lysine <=> CoA + Enzyme N6-(S-propyldihydrolipoyl)lysine (R10998, EC 2.3.1.168). Catalysed by 2-oxoisovalerate dehydrogenase E2 component (dihydrolipoyl transacylase): DBT (123635351).
* Enzyme N6-(dihydrolipoyl)lysine => Enzyme N6-(lipoyl)lysine. Enzyme N6-(dihydrolipoyl)lysine + NAD+ <=> Enzyme N6-(lipoyl)lysine + NADH + H+ (R07618, EC 1.8.1.4). Catalysed by dihydrolipoyl dehydrogenase: DLD (123647713).
* beta-Alanine <=> 3-Oxopropanoate. beta-Alanine + 2-Oxoglutarate <=> 3-Oxopropanoate + L-Glutamate (R00908, EC 2.6.1.19). Catalysed by 4-aminobutyrate aminotransferase / (S)-3-amino-2-methylpropionate transaminase: ABAT (123632357).
* Acetyl-CoA => Malonyl-CoA. ATP + Acetyl-CoA + HCO3- <=> ADP + Orthophosphate + Malonyl-CoA (R00742, EC 6.4.1.2). Catalysed by acetyl-CoA carboxylase / biotin carboxylase 2: ACACB (123625896); acetyl-CoA carboxylase / biotin carboxylase 1: ACACA (123620372).
* Malonyl-CoA => Acetyl-CoA. Malonyl-CoA <=> Acetyl-CoA + CO2 (R00233, EC 4.1.1.9). Catalysed by malonyl-CoA decarboxylase: MLYCD (123625029).
* (S)-Methylmalonyl-CoA => Propanoyl-CoA. (S)-Methylmalonyl-CoA <=> Propanoyl-CoA + CO2 (R00923, EC 4.1.1.-). Catalysed by ethylmalonyl-CoA/methylmalonyl-CoA decarboxylase: ECHDC1 (123633243).
* (S)-Methylmalonate semialdehyde => Propanoyl-CoA. (S)-Methylmalonate semialdehyde + CoA + NAD+ <=> Propanoyl-CoA + CO2 + NADH + H+ (R00935, EC 1.2.1.27). Catalysed by malonate-semialdehyde dehydrogenase (acetylating) / methylmalonate-semialdehyde dehydrogenase: ALDH6A1.
* Succinate <=> Succinyl-CoA. GTP + Succinate + CoA <=> GDP + Orthophosphate + Succinyl-CoA (R00432, EC 6.2.1.4). Catalysed by succinyl-CoA synthetase alpha subunit: SUCLG1 (123637111); succinyl-CoA synthetase beta subunit: SUCLG2 (123623606), SUCLA2 (123649333).
* 2-Hydroxybutanoic acid <=> 2-Oxobutanoate. 2-Hydroxybutanoic acid + NAD+ <=> 2-Oxobutanoate + NADH + H+ (R01000, EC 1.1.1.27). Catalysed by L-lactate dehydrogenase: LDHAL6B (123633405), 123634679, 123639863, LDHB (123639940), 123642083, LDHA (123642507), LDHC (123642508).

Compounds on the reference map, across all species:
Acetyl-CoA; Oxaloacetate; Succinate; Thiamin diphosphate; Malonyl-CoA; Succinyl-CoA; beta-Alanine; Propanoyl-CoA; 2-Oxobutanoate; Glycerone phosphate; Propanoate; (S)-Lactate; 3-Oxopropanoate; (S)-Lactaldehyde; Propanal; Acrylic acid; Methylglyoxal; Propane-1,2-diol; (S)-Methylmalonyl-CoA; Propynoate; Lactoyl-CoA; Propenoyl-CoA; 3-Hydroxypropanoate; (R)-Methylmalonyl-CoA; Methylmalonate; 2-Methylcitrate; beta-Alanyl-CoA; Propanoyl phosphate; (Z)-But-2-ene-1,2,3-tricarboxylate; (2S,3R)-3-Hydroxybutane-1,2,3-tricarboxylate; Hydroxyacetone; 3-Hydroxypropionyl-CoA; Propane-1-ol; Propionyladenylate; 2-Hydroxybutanoic acid; 3-Oxopropionyl-CoA; (S)-Methylmalonate semialdehyde; Enzyme N6-(lipoyl)lysine; Enzyme N6-(dihydrolipoyl)lysine; 2-(alpha-Hydroxypropyl)thiamine diphosphate; Enzyme N6-(S-propyldihydrolipoyl)lysine; 2-Methyl-trans-aconitate

Modules complete in this genome:
* Propanoyl-CoA metabolism, propanoyl-CoA => succinyl-CoA (M00741)

Related pathways:
* Glycolysis / Gluconeogenesis; Citrate cycle (TCA cycle); Glycine, serine and threonine metabolism; Cysteine and methionine metabolism; Valine, leucine and isoleucine degradation; beta-Alanine metabolism; Pyruvate metabolism; C5-Branched dibasic acid metabolism; Pantothenate and CoA biosynthesis
